Organism: Homo sapiens

Components:
1. WRN (Bifunctional 3'-5' exonuclease/ATP-dependent helicase WRN, UniProt Q14191)
2. DUSP6 (Dual specificity protein phosphatase 6, UniProt Q16828)
3. VASH2 (Tubulinyl-Tyr carboxypeptidase 2, UniProt Q86V25)
4. NEIL1 (Endonuclease 8-like 1, UniProt Q96FI4)

hu.MAP: huMAP3_00033.1
Evidence: machine learning method evidence used in automatic assertion (ECO:0008004)

Complex: Predicted complex DUSP6-NEIL1-VASH2-WRN
Complex Portal accession: CPX-17126